Organism: Paenibacillus lycopersici. Proteins placed by automatic annotation (unreviewed entries).

Member: molybdopterin molybdotransferase (EC 2.10.1.1). Genes: GXP70_25610 (A0A6C0G5P2), GXP70_24800 (A0A6C0G8N9)
  adenylyl-molybdopterin + molybdate = Mo-molybdopterin + AMP + H(+) [RHEA:35047]
Member: GTP 3',8-cyclase (EC 4.1.99.22). Genes: moaA (GXP70_09210, A0A6C0FVM9)
  GTP + AH2 + S-adenosyl-L-methionine = (8S)-3',8-cyclo-7,8-dihydroguanosine 5'-triphosphate + 5'-deoxyadenosine + L-methionine + A + H(+) [RHEA:49576]
Member: cyclic pyranopterin monophosphate synthase (EC 4.6.1.17). Genes: moaC (GXP70_25620, A0A6C0G4X3)
  (8S)-3',8-cyclo-7,8-dihydroguanosine 5'-triphosphate = cyclic pyranopterin phosphate + diphosphate [RHEA:49580]
Other members. Genes: GXP70_25615 (A0A6C0G6D9)

Pathway: molybdopterin biosynthesis (cofactor biosynthesis) in Paenibacillus lycopersici.
